Nutrient uptake > nitrogen assimilation > nitrate uptake system > signalling factor (NRG2)
Eucalyptus grandis, MapMan bin assignment (PLAZA 5.0)

Identifier: 25.1.2.2
Parent bin: Nutrient uptake > nitrogen assimilation > nitrate uptake system

Genes assigned to this bin (1):
- LOC104441367 (hypothetical protein)
